# RNA biosynthesis > RNA polymerase II-dependent transcription > RNA polymerase-II assembly and nuclear import > nuclear import factor (GPN2/QQT1)

Organism: Tarenaya hassleriana
Source: MapMan bin assignment (PLAZA 5.0)

Genes assigned to this bin (1):
- THA.LOC104799061

Identifier: 15.3.1.4
Parent bin: RNA biosynthesis > RNA polymerase II-dependent transcription > RNA polymerase-II assembly and nuclear import
